NAD(+) biosynthesis in Clostridium scatologenes

Class: Cofactor biosynthesis. Proteins placed by automatic annotation (unreviewed entries).

Sub-pathway: iminoaspartate from L-aspartate (oxidase route)
Step 1 of 1: L-aspartate oxidase (EC 1.4.3.16). Genes: CSCA_5143 (A0A0E3K5C0)
  L-aspartate + O2 = iminosuccinate + H2O2 [RHEA:25876]

Sub-pathway: nicotinate D-ribonucleotide from nicotinate
Step 1 of 1: nicotinate phosphoribosyltransferase (EC 6.3.4.21). Genes: CSCA_2450 (A0A0E3M9I6)
  5-phospho-alpha-D-ribose 1-diphosphate + nicotinate + ATP + H2O = nicotinate beta-D-ribonucleotide + ADP + phosphate + diphosphate [RHEA:36163]

Sub-pathway: quinolinate from iminoaspartate
Step 1 of 1: quinolinate synthase (EC 2.5.1.72). Genes: nadA (CSCA_5144, A0A0E3M8X8)
  iminosuccinate + dihydroxyacetone phosphate = quinolinate + phosphate + 2 H2O + H(+) [RHEA:25888]

Sub-pathway: nicotinate D-ribonucleotide from quinolinate
Step 1 of 1: nicotinate-nucleotide diphosphorylase (carboxylating) (EC 2.4.2.19). Genes: CSCA_5142 (A0A0E3JSD1)
  nicotinate beta-D-ribonucleotide + CO2 + diphosphate = quinolinate + 5-phospho-alpha-D-ribose 1-diphosphate + 2 H(+) [RHEA:12733]

Sub-pathway: deamido-NAD(+) from nicotinate D-ribonucleotide
Step 1 of 1: nicotinate-nucleotide adenylyltransferase (EC 2.7.7.18). Genes: nadD (CSCA_4980, A0A0E3K4S0)
  nicotinate beta-D-ribonucleotide + ATP + H(+) = deamido-NAD(+) + diphosphate [RHEA:22860]

Sub-pathway: NAD(+) from deamido-NAD(+) (L-Gln route)
Step 1 of 1: NAD(+) synthase (glutamine-hydrolyzing) (EC 6.3.5.1). Genes: nadE (CSCA_3639, A0A0E3K2G7)
  deamido-NAD(+) + L-glutamine + ATP + H2O = L-glutamate + AMP + diphosphate + NAD(+) + H(+) [RHEA:24384]
